Pathway: Vancomycin resistance - Francisella noatunensis subsp. noatunensis
KEGG pathway fnn01502
Organism: Francisella noatunensis subsp. noatunensis (Prokaryotes > Bacteria > other Gammaproteobacteria > Francisella)
Derived from the reference map by orthology, which does not show that the pathway is active here.
Class: Human Diseases > Drug resistance: antimicrobial

Vancomycin (VCM) is a glycopeptide antibiotic agent that inhibits the synthesis of peptidolgycan in the production of bacterial cell walls. It is active in most Gram-positive bacteria and acts by binding to the D-Ala-D-Ala C-terminus of pentapeptide, thus blocking the addition of subunits to the peptidoglycan backbone. The resistance to VCM was first described among enterococci in the late 1980s in Europe. Subsequently, vancomycin-resistant enteococci (VRE) have been observed in many countries. The genes encoding resistance are carried on plasmids that can tranfer themselves from cell to cell and on tranponsons that can jump from plamids to the chromosome. Up to now, at least six resistance operon types are characterized, namely VanA, VanB, VanC, VanD, VanE and VanG. The VanA and VanB operons are detected on plasmids or in the chromosome, whereas the rest are found in the chromosome. In addition, Streptomyces, which is non-pathogenic, non-glycopeptide-producing actinomycete, also shows high-level resistance to VCM. In Streptomyces, novel genes (vanK and vanJ) are characterized with no counterparts found in the resistance clusters of pathogenic bacteria. The expression of vancomycin resistance pathway is induced by the VanS-VanR two component system, and D-Ala-D-Lac or D-Ala-D-Ser dipsipeptides are formed in place of D-Ala-D-Ala dipeptide. Thus, VCM cannot bind to pentadepsipeptide[D-Lac] or pentadepsipeptide[D-Ser]. The D-Ala-D-Lac variation shows high levels of resistance to VCM, especially in VanA type, wheras the D-Ala-D-Ser variation shows low levels of resistance. The modified pepidoglycan can interact with cross-linking enzymes (PBPs), thus cell wall is successfully formed.

[Genes]
* FSC774_07555: D-alanine--D-alanine ligase [K01921; EC 6.3.2.4]
* alr (FSC774_02250): alanine racemase [K01775; EC 5.1.1.1]
* FSC774_02700: UDP-N-acetylmuramoyl-tripeptide--D-alanyl-D-alanine ligase [K01929; EC 6.3.2.10]
* FSC774_07070: phospho-N-acetylmuramoyl-pentapeptide-transferase [K01000; EC 2.7.8.13]
* murG (FSC774_03895): undecaprenyldiphospho-muramoylpentapeptide beta-N-acetylglucosaminyltransferase [K02563; EC 2.4.1.227]
* FSC774_02425: D-alanyl-D-alanine carboxypeptidase family protein [K07260; EC 3.4.17.14]
